Ethylene biosynthesis and signaling

Organism: Nicotiana attenuata
Source: Plant Reactome R-NAT-5225808

Inferred computationally, by protein orthology, from the curated rice pathway; names of forms and residue numbers follow that pathway's proteins.

Parent pathway: Hormone signaling, transport, and metabolism
Sub-pathways:
- Ethylene biosynthesis from methionine
- Ethylene mediated signaling

Participating genes (sub-pathways included) (26): ACO1_0, ACO_0, ACO_1, ACO_3, ACS3_0, ACS3_1, ACS3_3, ACS7_0, Aco1, Aco3, Acs1, EIN4_0, EIN4_1, ERF1A_0, ERF1A_1, ERF1A_2, ERF1A_3, ERF1_1, ERF2_0, ERF2_1, ETR2_0, ETR2_1, ETR2_2, LOC109210465, LOC109222014, LOC109235709